DUMP biosynthesis in Paraburkholderia megapolitana

Class: Pyrimidine metabolism. Proteins placed by automatic annotation (unreviewed entries).

Sub-pathway: dUMP from dCTP (dUTP route)
Step 1 of 2: dCTP deaminase (EC 3.5.4.13). Genes: dcd (SAMN05192543_102909, A0A1I3H9X5)
  dCTP + H2O + H(+) = dUTP + NH4(+) [RHEA:22680]
Step 2 of 2: dUTP diphosphatase (EC 3.6.1.23). Genes: dut (SAMN05192543_103318, A0A1I3ILD5)
  dUTP + H2O = dUMP + diphosphate + H(+) [RHEA:10248]
